Butanoate metabolism in Copranaerobaculum intestinale

Class: Lipid metabolism. Proteins placed by automatic annotation (unreviewed entries).

Other members. Genes: GSF08_10555 (A0A6N8UAK6)
